One subsystem of Path2Models BMID000000141580, a genome-scale metabolic model of Debaryomyces hansenii (strain ATCC 36239 / CBS 767 / JCM 1990 / NBRC 0083 / IGC 2968): 2 reactions and 4 genes.
The model assigns no subsystems; reactions are grouped by the KEGG pathway of their KEGG reaction, so a group may be only a fragment of its pathway. Arrows are two-way because the pipeline did not curate directions.

- H(+) + NADH(2-) + retinal ⇌ all-trans-retinol + NAD(+) in the intracellular. retinol:NAD+ oxidoreductase (EC 1.1.1.1, 1.1.1.105), encoded by DEHA2C00880g or ADH2 or FDH3 or ADH1.
- H(+) + retinal + NADPH ⇌ all-trans-retinol + NADP(+) in the intracellular. retinol: NADP+ oxidoreductase (EC 1.1.1.-, 1.1.1.105, 1.1.1.300), encoded by DEHA2C00880g or ADH2 or FDH3 or ADH1.

Genes: DEHA2C00880g, ADH2, FDH3, ADH1

Subsystem: Retinol metabolism